# Aflatoxin biosynthesis - Botrytis cinerea (gray mold)
KEGG pathway bfu00254
Organism: Botrytis cinerea (gray mold) (Eukaryotes > Fungi > Ascomycetes > Leotiomycetes)
The steps and any description are KEGG's general ones. This genome's genes are matched to them by orthology.
Class: Metabolism > Biosynthesis of other secondary metabolites

Reactions:
Norsolorinic acid => (1'S)-Averantin. (1'S)-Averantin + NADP+ <=> Norsolorinic acid + NADPH + H+ (R10309, EC 1.1.1.349). Catalysed by norsolorinic acid ketoreductase: BCIN_09g00680, BCIN_13g02220.
1'-Hydroxyversicolorone => Versiconal hemiacetal acetate. 1'-Hydroxyversicolorone + NADPH + H+ + Oxygen <=> Versiconal hemiacetal acetate + NADP+ + H2O (R10477). Catalysed by hydroxyversicolorone monooxygenase: BCIN_09g01960.
Versiconal hemiacetal acetate => Versiconal. Versiconal hemiacetal acetate + H2O <=> Versiconal + Acetate (R10401, EC 3.1.1.94). Catalysed by versiconal hemiacetal acetate esterase: BCIN_02g03480.
Acetyl-CoA => Malonyl-CoA. ATP + Acetyl-CoA + HCO3- <=> ADP + Orthophosphate + Malonyl-CoA (R00742, EC 6.4.1.2). Catalysed by acetyl-CoA carboxylase / biotin carboxylase 1: BCIN_07g06960.
Versicolorone => Versiconol acetate. Versicolorone + NADPH + H+ + Oxygen <=> Versiconol acetate + NADP+ + H2O (R10478). Catalysed by hydroxyversicolorone monooxygenase: BCIN_09g01960.
Versiconol acetate => Versiconol. Versiconol acetate + H2O <=> Versiconol + Acetate (R10398, EC 3.1.1.94). Catalysed by versiconal hemiacetal acetate esterase: BCIN_02g03480.
